secondary metabolism > isoprenoids > tocopherol biosynthesis
Eucalyptus grandis, MapMan bin assignment (MapMan 3, Phytozome 201)

Identifier: 16.1.3.1005
Parent bin: secondary metabolism > isoprenoids > tocopherol biosynthesis

Genes assigned to this bin (1):
- gamma-tocopherol
